Organism: Austwickia chelonae NBRC 105200. Proteins placed by automatic annotation (unreviewed entries).

Sub-pathway: AMP from ADP
Step 1 of 1: adenylate kinase (EC 2.7.4.3). Genes: adk (AUCHE_08_03650, K6UMH4)
  AMP + ATP = 2 ADP [RHEA:12973]

Sub-pathway: AMP from adenine
Step 1 of 1: adenine phosphoribosyltransferase (EC 2.4.2.7). Genes: apt (AUCHE_05_04080, K6ULS5)
  AMP + diphosphate = 5-phospho-alpha-D-ribose 1-diphosphate + adenine [RHEA:16609]

Pathway: AMP biosynthesis via salvage pathway (purine metabolism) in Austwickia chelonae NBRC 105200.
